Organism: Erysiphe neolycopersici. Proteins placed by automatic annotation (unreviewed entries).

Sub-pathway: L-tryptophan from chorismate
Step 4 of 5: indole-3-glycerol-phosphate synthase (EC 4.1.1.48); phosphoribosylanthranilate isomerase (EC 5.3.1.24); anthranilate synthase (EC 4.1.3.27). Genes: OnM2_071013 (A0A420HKH3)
  1-(2-carboxyphenylamino)-1-deoxy-D-ribulose 5-phosphate + H(+) = (1S,2R)-1-C-(indol-3-yl)glycerol 3-phosphate + CO2 + H2O [RHEA:23476]
  N-(5-phospho-beta-D-ribosyl)anthranilate = 1-(2-carboxyphenylamino)-1-deoxy-D-ribulose 5-phosphate [RHEA:21540]
  chorismate + L-glutamine = anthranilate + pyruvate + L-glutamate + H(+) [RHEA:21732]
Step 5 of 5: tryptophan synthase (EC 4.2.1.20). Genes: OnM2_048028 (A0A420HTG3)
  (1S,2R)-1-C-(indol-3-yl)glycerol 3-phosphate + L-serine = D-glyceraldehyde 3-phosphate + L-tryptophan + H2O [RHEA:10532]

Pathway: L-tryptophan biosynthesis (amino-acid biosynthesis) in Erysiphe neolycopersici.
